EMBL GEMs Anaerobacillus arseniciselenatis DSM 15340: Transport, Inner Membrane
Organism: Anaerobacillus arseniciselenatis DSM 15340
99 reactions and 24 genes.
The model file names no subsystems; reactions are grouped by the subsystem or pathway that their identifiers have in BiGG, VMH, KEGG or MetaCyc, so a group may be only a fragment of its pathway.

1. 1,2 diacylglycerol transport via flipping (periplasm to cytoplasm, n-C12:0)
   1,2-Diacyl-sn-glycerol (didodecanoyl, n-C12:0) [periplasm] => 1,2-Diacyl-sn-glycerol (didodecanoyl, n-C12:0) [cytosol]

2. 1,2 diacylglycerol transport via flipping (periplasm to cytoplasm, n-C14:0)
   1,2-Diacyl-sn-glycerol (ditetradecanoyl, n-C14:0) [periplasm] => 1,2-Diacyl-sn-glycerol (ditetradecanoyl, n-C14:0) [cytosol]

3. 1,2 diacylglycerol transport via flipping (periplasm to cytoplasm, n-C16:0)
   1,2-Diacyl-sn-glycerol (dihexadecanoyl, n-C16:0) [periplasm] => 1,2-Diacyl-sn-glycerol (dihexadecanoyl, n-C16:0) [cytosol]

4. 1,2 diacylglycerol transport via flipping (periplasm to cytoplasm, n-C16:1)
   1,2-Diacyl-sn-glycerol (dihexadec-9-enoyl, n-C16:1) [periplasm] => 1,2-Diacyl-sn-glycerol (dihexadec-9-enoyl, n-C16:1) [cytosol]

5. 1,2 diacylglycerol transport via flipping (periplasm to cytoplasm, n-C18:0)
   1,2-Diacyl-sn-glycerol (dioctadecanoyl, n-C18:0) [periplasm] => 1,2-Diacyl-sn-glycerol (dioctadecanoyl, n-C18:0) [cytosol]

6. 1,2 diacylglycerol transport via flipping (periplasm to cytoplasm, n-C18:1)
   1,2-Diacyl-sn-glycerol (dioctadec-11-enoyl, n-C18:1) [periplasm] => 1,2-Diacyl-sn-glycerol (dioctadec-11-enoyl, n-C18:1) [cytosol]

7. 2-Acyl-sn-glycero-3-phosphatidate (n-C14:0) transporter via facilitated diffusion (periplasm)
   2-tetradecanoyl-sn-glycerol 3-phosphate [periplasm] => 2-tetradecanoyl-sn-glycerol 3-phosphate [cytosol]

8. 2-Acyl-sn-glycero-3-phosphatidate (n-C16:1) transporter via facilitated diffusion (periplasm)
   2-hexadec-9-enoyl-sn-glycerol 3-phosphate [periplasm] => 2-hexadec-9-enoyl-sn-glycerol 3-phosphate [cytosol]

9. 2-Acyl-sn-glycero-3-phosphoethanolamine (n-C12:0) transporter via facilitated diffusion (periplasm)
   2-Acyl-sn-glycero-3-phosphoethanolamine (n-C12:0) [periplasm] => 2-Acyl-sn-glycero-3-phosphoethanolamine (n-C12:0) [cytosol]

10. 2-Acyl-sn-glycero-3-phosphoethanolamine (n-C14:0) transporter via facilitated diffusion (periplasm)
   2-Acyl-sn-glycero-3-phosphoethanolamine (n-C14:0) [periplasm] => 2-Acyl-sn-glycero-3-phosphoethanolamine (n-C14:0) [cytosol]

11. 2-Acyl-sn-glycero-3-phosphoethanolamine (n-C14:1) transporter via facilitated diffusion (periplasm)
   2-Acyl-sn-glycero-3-phosphoethanolamine (n-C14:1) [periplasm] => 2-Acyl-sn-glycero-3-phosphoethanolamine (n-C14:1) [cytosol]

12. 2-Acyl-sn-glycero-3-phosphoethanolamine (n-C16:0) transporter via facilitated diffusion (periplasm)
   2-Acyl-sn-glycero-3-phosphoethanolamine (n-C16:0) [periplasm] => 2-Acyl-sn-glycero-3-phosphoethanolamine (n-C16:0) [cytosol]

13. 2-Acyl-sn-glycero-3-phosphoethanolamine (n-C16:1) transporter via facilitated diffusion (periplasm)
   2-Acyl-sn-glycero-3-phosphoethanolamine (n-C16:1) [periplasm] => 2-Acyl-sn-glycero-3-phosphoethanolamine (n-C16:1) [cytosol]

14. 2-Acyl-sn-glycero-3-phosphoethanolamine (n-C18:0) transporter via facilitated diffusion (periplasm)
   2-Acyl-sn-glycero-3-phosphoethanolamine (n-C18:0) [periplasm] => 2-Acyl-sn-glycero-3-phosphoethanolamine (n-C18:0) [cytosol]

15. H+/Isovalerate symport (periplasm)
   H+ [periplasm] + 3-Methylbutanoic acid [periplasm] => H+ [cytosol] + 3-Methylbutanoic acid [cytosol]
   Genes: WP_071314840.1

16. Na+/Isovalerate symport (periplasm)
   Sodium [periplasm] + 3-Methylbutanoic acid [periplasm] => Sodium [cytosol] + 3-Methylbutanoic acid [cytosol]
   Genes: WP_071314840.1

17. 4-hydroxybenzoaldehyde transport in via proton symport  (periplasm)
   H+ [periplasm] + 4-Hydroxybenzaldehyde [periplasm] => H+ [cytosol] + 4-Hydroxybenzaldehyde [cytosol]

18. Acetoacetate transport via proton symport  (periplasm)
   Acetoacetate [periplasm] + H+ [periplasm] <=> Acetoacetate [cytosol] + H+ [cytosol]
   Genes: WP_071312304.1

19. Acetate reversible transport via proton symport (periplasm)
   Acetate [periplasm] + H+ [periplasm] <=> Acetate [cytosol] + H+ [cytosol]
   Genes: WP_071314840.1

20. Na+/Acetate symport (periplasm)
   Acetate [periplasm] + Sodium [periplasm] <=> Acetate [cytosol] + Sodium [cytosol]
   Genes: WP_071314840.1

21. Arginine/agmatine antiport (periplasm)
   Agmatine [cytosol] + L-Arginine [periplasm] <=> L-Arginine [cytosol] + Agmatine [periplasm]

22. Arsenite transporter via sodium antiport (periplasm)
   Arsenite [cytosol] + Sodium [periplasm] => Sodium [cytosol] + Arsenite [periplasm]
   Genes: WP_071313992.1

23. Butanol transport via proton symport (periplasm)
   H+ [periplasm] + Butanol [periplasm] <=> H+ [cytosol] + Butanol [cytosol]

24. Butyrate transport via proton symport, reversible (periplasm)
   Butyrate (n-C4:0) [periplasm] + H+ [periplasm] <=> Butyrate (n-C4:0) [cytosol] + H+ [cytosol]
   Genes: WP_071312304.1 or WP_071314840.1

25. Butyrate transport via sodium symport (periplasm)
   Butyrate (n-C4:0) [periplasm] + Sodium [periplasm] => Butyrate (n-C4:0) [cytosol] + Sodium [cytosol]
   Genes: WP_071314840.1

26. Benzaldehyde transport in via proton symport (periplasm)
   H+ [periplasm] + Benzaldehyde [periplasm] => H+ [cytosol] + Benzaldehyde [cytosol]

27. Calcium transport via ABC system (periplasm), EC 3.6.3.8
   ATP [cytosol] + H2O [cytosol] + Calcium [periplasm] => ADP [cytosol] + Calcium [cytosol] + H+ [cytosol] + Phosphate [cytosol]
   Genes: WP_071311696.1

28. CO2 transporter via diffusion (periplasm)
   CO2 [periplasm] <=> CO2 [cytosol]
   Genes: none (spontaneous)

29. P-cresol transport out via proton antiport (periplasm)
   P-Cresol [cytosol] + H+ [periplasm] => H+ [cytosol] + P-Cresol [periplasm]

30. Ethanol reversible transport via diffusion (periplasm)
   Ethanol [periplasm] <=> Ethanol [cytosol]
   Genes: none (spontaneous)

31. Enterochelin transport2 via ABC system periplasm
   ATP [cytosol] + Enterochelin [cytosol] + H2O [cytosol] => ADP [cytosol] + H+ [cytosol] + Phosphate [cytosol] + Enterochelin [periplasm]
   Genes: WP_071311560.1

32. Sn-glycerol-3-phosphoglycerol transport via ABC system (periplasm)
   ATP [cytosol] + H2O [cytosol] + Glycerophosphoglycerol [periplasm] => ADP [cytosol] + Glycerophosphoglycerol [cytosol] + H+ [cytosol] + Phosphate [cytosol]

33. D-galacturonate transport via proton symport, reversible (periplasm)
   D-Galacturonate [periplasm] + H+ [periplasm] <=> D-Galacturonate [cytosol] + H+ [cytosol]
   Genes: WP_071311607.1

34. D-gluconate transport via proton symport, reversible (periplasm)
   D-Gluconate [periplasm] + H+ [periplasm] <=> D-Gluconate [cytosol] + H+ [cytosol]
   Genes: WP_071312756.1

35. D-glucuronate transport via proton symport, reversible (periplasm)
   D-Glucuronate [periplasm] + H+ [periplasm] <=> D-Glucuronate [cytosol] + H+ [cytosol]
   Genes: WP_071311607.1

36. Glycerol-3-phosphate : phosphate antiporter (periplasm)
   Phosphate [cytosol] + Glycerol 3-phosphate [periplasm] => Glycerol 3-phosphate [cytosol] + Phosphate [periplasm]

37. Glycerol transport via channel (periplasm)
   Glycerol [cytosol] <=> Glycerol [periplasm]
   Genes: none (spontaneous)

38. Guanine transport via diffusion (periplasm)
   Guanine [periplasm] <=> Guanine [cytosol]

39. Bicarbonate transport (Na/HCO3 cotransport periplasme)
   Sodium [periplasm] + Bicarbonate [periplasm] => Bicarbonate [cytosol] + Sodium [cytosol]
   Genes: WP_071311637.1

40. H2O transport via diffusion (periplasm)
   H2O [periplasm] <=> H2O [cytosol]
   Genes: none (spontaneous)

41. Hydrogen transport diffusion (periplasm)
   H2 [periplasm] <=> H2 [cytosol]
   Genes: none (spontaneous)

42. Hexanoate transport via proton symport, reversible (periplasm)
   H+ [periplasm] + Hexanoate (n-C6:0) [periplasm] <=> H+ [cytosol] + Hexanoate (n-C6:0) [cytosol]
   Genes: WP_071312304.1

43. L-histidine reversible transport via proton symport (periplasm)
   H+ [periplasm] + L-Histidine [periplasm] <=> H+ [cytosol] + L-Histidine [cytosol]
   Genes: WP_071311470.1

44. L-isoleucine reversible transport via proton symport (periplasm)
   H+ [periplasm] + L-Isoleucine [periplasm] <=> H+ [cytosol] + L-Isoleucine [cytosol]

45. Methanol reversible transport via diffusion (periplasm)
   Methanol [periplasm] <=> Methanol [cytosol]
   Genes: none (spontaneous)

46. Methanesulfonate transport via ABC system (periplasm)
   ATP [cytosol] + H2O [cytosol] + Methanesulfonate [periplasm] => ADP [cytosol] + H+ [cytosol] + Methanesulfonate [cytosol] + Phosphate [cytosol]
   Genes: WP_071313437.1 and WP_071313438.1 and WP_071313439.1

47. Nitrogen exchange, diffusion (periplasm)
   Nitrogen [periplasm] <=> Nitrogen [cytosol]

48. Oxalate:Formate antiporter (periplasm)
   Formate [cytosol] + Oxalate [periplasm] <=> Oxalate [cytosol] + Formate [periplasm]
   Genes: WP_071312381.1

49. Phosphatidate transport via ABC system (n-C12:0, periplasm)
   ATP [cytosol] + H2O [cytosol] + 1,2-didodecanoyl-sn-glycerol 3-phosphate [cytosol] => ADP [cytosol] + H+ [cytosol] + Phosphate [cytosol] + 1,2-didodecanoyl-sn-glycerol 3-phosphate [periplasm]
   Genes: WP_071311559.1 or WP_071312660.1

50. Phosphatidate transport via ABC system (n-C14:0, periplasm)
   ATP [cytosol] + H2O [cytosol] + 1,2-ditetradecanoyl-sn-glycerol 3-phosphate [cytosol] => ADP [cytosol] + H+ [cytosol] + Phosphate [cytosol] + 1,2-ditetradecanoyl-sn-glycerol 3-phosphate [periplasm]
   Genes: WP_071311559.1 or WP_071312660.1

51. Phosphatidate transport via ABC system (n-C14:1, periplasm)
   ATP [cytosol] + H2O [cytosol] + 1,2-ditetradec-7-enoyl-sn-glycerol 3-phosphate [cytosol] => ADP [cytosol] + H+ [cytosol] + Phosphate [cytosol] + 1,2-ditetradec-7-enoyl-sn-glycerol 3-phosphate [periplasm]
   Genes: WP_071311559.1 or WP_071312660.1

52. Phosphatidate transport via ABC system (n-C16:0, periplasm)
   ATP [cytosol] + H2O [cytosol] + 1,2-dihexadecanoyl-sn-glycerol 3-phosphate [cytosol] => ADP [cytosol] + H+ [cytosol] + Phosphate [cytosol] + 1,2-dihexadecanoyl-sn-glycerol 3-phosphate [periplasm]
   Genes: WP_071311559.1 or WP_071312660.1

53. Phosphatidate transport via ABC system (n-C16:1, periplasm)
   ATP [cytosol] + H2O [cytosol] + 1,2-dihexadec-9-enoyl-sn-glycerol 3-phosphate [cytosol] => ADP [cytosol] + H+ [cytosol] + Phosphate [cytosol] + 1,2-dihexadec-9-enoyl-sn-glycerol 3-phosphate [periplasm]
   Genes: WP_071311559.1 or WP_071312660.1

54. Phosphatidate transport via ABC system (n-C18:0, periplasm)
   ATP [cytosol] + H2O [cytosol] + 1,2-dioctadecanoyl-sn-glycerol 3-phosphate [cytosol] => ADP [cytosol] + H+ [cytosol] + Phosphate [cytosol] + 1,2-dioctadecanoyl-sn-glycerol 3-phosphate [periplasm]
   Genes: WP_071311559.1 or WP_071312660.1

55. Phosphatidate transport via ABC system (n-C18:1, periplasm)
   ATP [cytosol] + H2O [cytosol] + 1,2-dioctadec-11-enoyl-sn-glycerol 3-phosphate [cytosol] => ADP [cytosol] + H+ [cytosol] + Phosphate [cytosol] + 1,2-dioctadec-11-enoyl-sn-glycerol 3-phosphate [periplasm]
   Genes: WP_071311559.1 or WP_071312660.1

56. Phosphatidylethanolamine transport via ABC system (n-C12:0, periplasm)
   ATP [cytosol] + H2O [cytosol] + Phosphatidylethanolamine (didodecanoyl, n-C12:0) [cytosol] => ADP [cytosol] + H+ [cytosol] + Phosphate [cytosol] + Phosphatidylethanolamine (didodecanoyl, n-C12:0) [periplasm]
   Genes: WP_071311559.1 or WP_071311560.1 or WP_071312660.1

57. Phosphatidylethanolamine transport via ABC system (n-C14:0, periplasm)
   ATP [cytosol] + H2O [cytosol] + Phosphatidylethanolamine (ditetradecanoyl, n-C14:0) [cytosol] => ADP [cytosol] + H+ [cytosol] + Phosphate [cytosol] + Phosphatidylethanolamine (ditetradecanoyl, n-C14:0) [periplasm]
   Genes: WP_071311559.1 or WP_071312660.1

58. Phosphatidylethanolamine transport via ABC system (n-C14:1, periplasm)
   ATP [cytosol] + H2O [cytosol] + Phosphatidylethanolamine (ditetradec-7-enoyl, n-C14:1) [cytosol] => ADP [cytosol] + H+ [cytosol] + Phosphate [cytosol] + Phosphatidylethanolamine (ditetradec-7-enoyl, n-C14:1) [periplasm]
   Genes: WP_071311559.1 or WP_071312660.1

59. Phosphatidylethanolamine transport via ABC system (n-C16:0, periplasm)
   ATP [cytosol] + H2O [cytosol] + Phosphatidylethanolamine (dihexadecanoyl, n-C16:0) [cytosol] => ADP [cytosol] + H+ [cytosol] + Phosphate [cytosol] + Phosphatidylethanolamine (dihexadecanoyl, n-C16:0) [periplasm]
   Genes: WP_071311559.1 or WP_071311560.1 or WP_071312660.1

60. Phosphatidylethanolamine transport via ABC system (n-C16:1, periplasm)
   ATP [cytosol] + H2O [cytosol] + Phosphatidylethanolamine (dihexadec-9enoyl, n-C16:1) [cytosol] => ADP [cytosol] + H+ [cytosol] + Phosphate [cytosol] + Phosphatidylethanolamine (dihexadec-9enoyl, n-C16:1) [periplasm]
   Genes: WP_071311559.1 or WP_071311560.1 or WP_071312660.1

61. Phosphatidylethanolamine transport via ABC system (n-C18:0, periplasm)
   ATP [cytosol] + H2O [cytosol] + Phosphatidylethanolamine (dioctadecanoyl, n-C18:0) [cytosol] => ADP [cytosol] + H+ [cytosol] + Phosphate [cytosol] + Phosphatidylethanolamine (dioctadecanoyl, n-C18:0) [periplasm]
   Genes: WP_071311559.1 or WP_071311560.1 or WP_071312660.1

62. Phosphatidylglycerol transport via ABC system (n-C12:0, periplasm)
   ATP [cytosol] + H2O [cytosol] + Phosphatidylglycerol (didodecanoyl, n-C12:0) [cytosol] => ADP [cytosol] + H+ [cytosol] + Phosphate [cytosol] + Phosphatidylglycerol (didodecanoyl, n-C12:0) [periplasm]
   Genes: WP_071311559.1 or WP_071312660.1

63. Phosphatidylglycerol transport via ABC system (n-C14:0, periplasm)
   ATP [cytosol] + H2O [cytosol] + Phosphatidylglycerol (ditetradecanoyl, n-C14:0) [cytosol] => ADP [cytosol] + H+ [cytosol] + Phosphate [cytosol] + Phosphatidylglycerol (ditetradecanoyl, n-C14:0) [periplasm]
   Genes: WP_071311559.1 or WP_071312660.1

64. Phosphatidylglycerol transport via ABC system (n-C14:1, periplasm)
   ATP [cytosol] + H2O [cytosol] + Phosphatidylglycerol (ditetradec-7-enoyl, n-C14:1) [cytosol] => ADP [cytosol] + H+ [cytosol] + Phosphate [cytosol] + Phosphatidylglycerol (ditetradec-7-enoyl, n-C14:1) [periplasm]
   Genes: WP_071311559.1 or WP_071312660.1

65. Phosphatidylglycerol transport via ABC system (n-C16:0, periplasm)
   ATP [cytosol] + H2O [cytosol] + Phosphatidylglycerol (dihexadecanoyl, n-C16:0) [cytosol] => ADP [cytosol] + H+ [cytosol] + Phosphate [cytosol] + Phosphatidylglycerol (dihexadecanoyl, n-C16:0) [periplasm]
   Genes: WP_071311559.1 or WP_071312660.1

66. Phosphatidylglycerol transport via ABC system (n-C16:1, periplasm)
   ATP [cytosol] + H2O [cytosol] + Phosphatidylglycerol (dihexadec-9-enoyl, n-C16:1) [cytosol] => ADP [cytosol] + H+ [cytosol] + Phosphate [cytosol] + Phosphatidylglycerol (dihexadec-9-enoyl, n-C16:1) [periplasm]
   Genes: WP_071311559.1 or WP_071312660.1

67. Phosphatidylglycerol transport via ABC system (n-C18:0, periplasm)
   ATP [cytosol] + H2O [cytosol] + Phosphatidylglycerol (dioctadecanoyl, n-C18:0) [cytosol] => ADP [cytosol] + H+ [cytosol] + Phosphate [cytosol] + Phosphatidylglycerol (dioctadecanoyl, n-C18:0) [periplasm]
   Genes: WP_071311559.1 or WP_071312660.1

68. Phosphatidylglycerol transport via ABC system (n-C18:1, periplasm)
   ATP [cytosol] + H2O [cytosol] + Phosphatidylglycerol (dioctadec-11-enoyl, n-C18:1) [cytosol] => ADP [cytosol] + H+ [cytosol] + Phosphate [cytosol] + Phosphatidylglycerol (dioctadec-11-enoyl, n-C18:1) [periplasm]
   Genes: WP_071311559.1 or WP_071312660.1

69. Phosphatidylglycerophosphate transport via ABC system (n-C12:0, periplasm)
   ATP [cytosol] + H2O [cytosol] + Phosphatidylglycerophosphate (didodecanoyl, n-C12:0) [cytosol] => ADP [cytosol] + H+ [cytosol] + Phosphate [cytosol] + Phosphatidylglycerophosphate (didodecanoyl, n-C12:0) [periplasm]
   Genes: WP_071311559.1 or WP_071311560.1 or WP_071312660.1

70. Phosphatidylglycerophosphate transport via ABC system (n-C14:0, periplasm)
   ATP [cytosol] + H2O [cytosol] + Phosphatidylglycerophosphate (ditetradecanoyl, n-C14:0) [cytosol] => ADP [cytosol] + H+ [cytosol] + Phosphate [cytosol] + Phosphatidylglycerophosphate (ditetradecanoyl, n-C14:0) [periplasm]
   Genes: WP_071311559.1 or WP_071312660.1

71. Phosphatidylglycerophosphate transport via ABC system (n-C16:0, periplasm)
   ATP [cytosol] + H2O [cytosol] + Phosphatidylglycerophosphate (dihexadecanoyl, n-C16:0) [cytosol] => ADP [cytosol] + H+ [cytosol] + Phosphate [cytosol] + Phosphatidylglycerophosphate (dihexadecanoyl, n-C16:0) [periplasm]
   Genes: WP_071311559.1 or WP_071311560.1 or WP_071312660.1

72. Phosphatidylglycerophosphate transport via ABC system (n-C16:1, periplasm)
   ATP [cytosol] + H2O [cytosol] + Phosphatidylglycerophosphate (dihexadec-9-enoyl, n-C16:1) [cytosol] => ADP [cytosol] + H+ [cytosol] + Phosphate [cytosol] + Phosphatidylglycerophosphate (dihexadec-9-enoyl, n-C16:1) [periplasm]
   Genes: WP_071311559.1 or WP_071311560.1 or WP_071312660.1

73. Phosphatidylglycerophosphate transport via ABC system (n-C18:0, periplasm)
   ATP [cytosol] + H2O [cytosol] + Phosphatidylglycerophosphate (dioctadecanoyl, n-C18:0) [cytosol] => ADP [cytosol] + H+ [cytosol] + Phosphate [cytosol] + Phosphatidylglycerophosphate (dioctadecanoyl, n-C18:0) [periplasm]
   Genes: WP_071311559.1 or WP_071311560.1 or WP_071312660.1

74. Phosphatidylglycerophosphate transport via ABC system (n-C18:1, periplasm)
   ATP [cytosol] + H2O [cytosol] + Phosphatidylglycerophosphate (dioctadec-11-enoyl, n-C18:1) [cytosol] => ADP [cytosol] + H+ [cytosol] + Phosphate [cytosol] + Phosphatidylglycerophosphate (dioctadec-11-enoyl, n-C18:1) [periplasm]
   Genes: WP_071311559.1 or WP_071311560.1 or WP_071312660.1

75. Protoheme transport via ABC system (periplasm), EC 3.6.3.41
   ATP [cytosol] + H2O [cytosol] + Protoheme [cytosol] => ADP [cytosol] + H+ [cytosol] + Phosphate [cytosol] + Protoheme [periplasm]

76. Phosphate transport in via three Na+ symporter (periplasm)
   3 Sodium [periplasm] + Phosphate [periplasm] => 3 Sodium [cytosol] + Phosphate [cytosol]
   Genes: WP_071312353.1

77. Pantothenate sodium symporter (periplasm)
   Sodium [periplasm] + (R)-Pantothenate [periplasm] => Sodium [cytosol] + (R)-Pantothenate [cytosol]
   Genes: WP_071313188.1

78. H+/Propionate symporter (periplasm)
   H+ [periplasm] + Propionate (n-C3:0) [periplasm] => H+ [cytosol] + Propionate (n-C3:0) [cytosol]
   Genes: WP_071314840.1

79. Na+/Propionate symporter (periplasm)
   Sodium [periplasm] + Propionate (n-C3:0) [periplasm] => Sodium [cytosol] + Propionate (n-C3:0) [cytosol]
   Genes: WP_071312846.1 or WP_071314840.1

80. Propanol transport in via proton symport (periplasm)
   H+ [periplasm] + 1-Propanol [periplasm] => H+ [cytosol] + 1-Propanol [cytosol]

81. L-proline reversible transport via proton symport (periplasm)
   H+ [periplasm] + L-Proline [periplasm] <=> H+ [cytosol] + L-Proline [cytosol]
   Genes: WP_071311470.1

82. Na+/Proline-L symporter (periplasm)
   Sodium [periplasm] + L-Proline [periplasm] => Sodium [cytosol] + L-Proline [cytosol]
   Genes: WP_071312846.1

83. Putrescine transport via ABC system (periplasm), EC 3.6.3.31
   ATP [cytosol] + H2O [cytosol] + Putrescine [periplasm] => ADP [cytosol] + H+ [cytosol] + Phosphate [cytosol] + Putrescine [cytosol]
   Genes: WP_071312480.1

84. Pyruvate reversible transport via proton symport (periplasm)
   H+ [periplasm] + Pyruvate [periplasm] <=> H+ [cytosol] + Pyruvate [cytosol]
   Genes: WP_071314840.1

85. Pyruvate transport via sodium symport
   Sodium [periplasm] + Pyruvate [periplasm] => Sodium [cytosol] + Pyruvate [cytosol]
   Genes: WP_071314840.1

86. Salmochelin S4 transport via ABC system periplasm
   ATP [cytosol] + H2O [cytosol] + Salmochelin-S4 [cytosol] => ADP [cytosol] + H+ [cytosol] + Phosphate [cytosol] + Salmochelin-S4 [periplasm]
   Genes: WP_071311560.1

87. L-serine via sodium symport (periplasm)
   Sodium [periplasm] + L-Serine [periplasm] => Sodium [cytosol] + L-Serine [cytosol]
   Genes: WP_071313219.1

88. L-threonine  via sodium symport (periplasm)
   Sodium [periplasm] + L-Threonine [periplasm] => Sodium [cytosol] + L-Threonine [cytosol]
   Genes: WP_071313219.1

89. Toluene transport via diffusion
   Toluene [periplasm] <=> Toluene [cytosol]

90. L-tyrosine reversible transport via proton symport (periplasm)
   H+ [periplasm] + L-Tyrosine [periplasm] <=> H+ [cytosol] + L-Tyrosine [cytosol]
   Genes: WP_071311470.1

91. L-valine reversible transport via proton symport (periplasm)
   H+ [periplasm] + L-Valine [periplasm] <=> H+ [cytosol] + L-Valine [cytosol]

92. Arsenate reversible transport via symport (periplasm)
   H+ [periplasm] + Arsenate [periplasm] <=> Arsenate [cytosol] + H+ [cytosol]

93. Arsenate transporter via sodium antiport (periplasm)
   Arsenate [cytosol] + Sodium [periplasm] => Sodium [cytosol] + Arsenate [periplasm]
   Genes: WP_071313992.1

94. L-cysteine uptake via ABC system (periplasm), EC 3.6.3.21
   ATP [cytosol] + H2O [cytosol] + L-Cysteine [periplasm] => ADP [cytosol] + L-Cysteine [cytosol] + H+ [cytosol] + Phosphate [cytosol]

95. L-cysteine export via facilitated transport
   L-Cysteine [cytosol] => L-Cysteine [periplasm]
   Genes: WP_071313611.1 or WP_084031703.1

96. D-arabinose transport via proton symport (periplasm)
   H+ [periplasm] + D Arabinose [periplasm] => H+ [cytosol] + D Arabinose [cytosol]

97. D-arabinose transport via proton antiport (periplasm)
   H+ [periplasm] + D Arabinose [cytosol] => H+ [cytosol] + D Arabinose [periplasm]
   Genes: WP_071312419.1

98. Glutathione export via ABC system (cytoplasm to periplasm)
   ATP [cytosol] + Reduced glutathione [cytosol] + H2O [cytosol] => ADP [cytosol] + H+ [cytosol] + Phosphate [cytosol] + Reduced glutathione [periplasm]
   Genes: WP_071314389.1

99. Reduced glutathione via ABC system (periplasm)
   ATP [cytosol] + H2O [cytosol] + Reduced glutathione [periplasm] => ADP [cytosol] + Reduced glutathione [cytosol] + H+ [cytosol] + Phosphate [cytosol]